MapMan bin: Redox homeostasis > thiol-based redox regulation > thioredoxin activities > O-type thioredoxin
Species: Triticum aestivum
Database: MapMan bin assignment (PLAZA 5.0)
Identifier: 10.4.3.3
Parent bin: Redox homeostasis > thiol-based redox regulation > thioredoxin activities

Genes assigned to this bin (3):
- LOC123159253 (thioredoxin O, mitochondrial)
- LOC123168634 (thioredoxin O, mitochondrial)
- LOC123149213 (thioredoxin O, mitochondrial)
